CDP-diacylglycerol biosynthesis in Mucilaginibacter hurinus

Class: Phospholipid metabolism. Proteins placed by automatic annotation (unreviewed entries).

Sub-pathway: CDP-diacylglycerol from sn-glycerol 3-phosphate
Step 3 of 3: phosphatidate cytidylyltransferase (EC 2.7.7.41). Genes: DJ568_10645 (A0A367GPY0)
  a 1,2-diacyl-sn-glycero-3-phosphate + CTP + H(+) = a CDP-1,2-diacyl-sn-glycerol + diphosphate [RHEA:16229]
